One subsystem of AGORA2 Lactobacillus animalis ERR2221327, a genome-scale metabolic model of Lactobacillus animalis ERR2221327, version 2.01: 4 reactions and 3 genes.
Reactions are grouped by the subsystem they have in other AGORA2 strains.

- Dimethylallyl diphosphate + Isopentenyl diphosphate → Geranyl diphosphate + Diphosphate in the cytoplasm. Dimethylallyltranstransferase (EC 2.5.1.1), encoded by unknown genes and ERR2221327.contigs.RAST.CDS.1320 and unknown gene.
- Geranyl diphosphate + Isopentenyl diphosphate → Farnesyl diphosphate + Diphosphate in the cytoplasm. Geranyltranstransferase (EC 2.5.1.10), encoded by unknown genes and ERR2221327.contigs.RAST.CDS.1320.
- Farnesyl diphosphate + Isopentenyl diphosphate → 2-trans,6-trans,10-trans-geranylgeranyl diphosphate(3-) + Diphosphate in the cytoplasm. Farnesyltranstransferase (EC 2.5.1.29), encoded by ERR2221327.contigs.RAST.CDS.675.
- Farnesyl diphosphate + Isopentenyl diphosphate → Diphosphate + trans,trans,cis-Geranylgeranyl diphosphate in the cytoplasm. Farnesyltranstransferase (Trans, Trans, Cis-Geranylgeranyl Diphosphate-Generating) (EC 2.5.1.-), encoded by ERR2221327.contigs.RAST.CDS.640.

Subsystem: Cholesterol metabolism